A KEGG organism pathway
Organism: Desulforamulus ferrireducens (Prokaryotes > Bacteria > Clostridia > Desulforamulus)
The steps and any description are KEGG's general ones. This genome's genes are matched to them by orthology.

## Reactions
  UDP-alpha-D-galactose <=> UDP-glucose. UDP-glucose <=> UDP-alpha-D-galactose (R00291, EC 5.1.3.2). Catalysed by UDP-glucose 4-epimerase: B0537_15390.
  D-Tagatose 6-phosphate <=> D-Tagatose 1,6-bisphosphate. D-Tagatose 6-phosphate + ATP <=> D-Tagatose 1,6-bisphosphate + ADP (R03236, EC 2.7.1.11). Catalysed by 6-phosphofructokinase 1: B0537_12000; ATP-dependent phosphofructokinase / diphosphate-dependent phosphofructokinase: B0537_08790.
  D-Tagatose 6-phosphate <=> D-Tagatose 1,6-bisphosphate. CTP + D-Tagatose 6-phosphate <=> CDP + D-Tagatose 1,6-bisphosphate (R03237, EC 2.7.1.11). Catalysed by 6-phosphofructokinase 1: B0537_12000.
  D-Tagatose 6-phosphate <=> D-Tagatose 1,6-bisphosphate. UTP + D-Tagatose 6-phosphate <=> UDP + D-Tagatose 1,6-bisphosphate (R03238, EC 2.7.1.11). Catalysed by 6-phosphofructokinase 1: B0537_12000.
  D-Tagatose 6-phosphate <=> D-Tagatose 1,6-bisphosphate. ITP + D-Tagatose 6-phosphate <=> IDP + D-Tagatose 1,6-bisphosphate (R03239, EC 2.7.1.11). Catalysed by 6-phosphofructokinase 1: B0537_12000.
  alpha-D-Glucose <=> alpha-D-Glucose 6-phosphate. ATP + alpha-D-Glucose <=> ADP + alpha-D-Glucose 6-phosphate (R01786, EC 2.7.1.1). Catalysed by hexokinase: B0537_06895.
  D-Glucose 1-phosphate <=> UDP-glucose. UTP + D-Glucose 1-phosphate <=> Diphosphate + UDP-glucose (R00289, EC 2.7.7.9). Catalysed by UTP--glucose-1-phosphate uridylyltransferase: B0537_15395.

Name of this pathway: Galactose metabolism - Desulforamulus ferrireducens
KEGG pathway dfg00052
Class: Metabolism > Carbohydrate metabolism
